AGORA2 Lachnospiraceae nov ERR1022353: Peptide metabolism
Organism: Lachnospiraceae nov ERR1022353
18 reactions and 9 genes.
Reactions are grouped by the subsystem they have in other AGORA2 strains.

1. Hydrolysis of L-alanyl-L-aspartate (ALAASP1c), EC 3.4.11.23
   L-alanyl-L-aspartate + H2O <-> L-alanine + L-aspartate  (cytoplasm)
   Genes: ERR1022353.contigs.RAST.CDS.305 or ERR1022353.contigs.RAST.CDS.5428 or ERR1022353.contigs.RAST.CDS.5030 or ERR1022353.contigs.RAST.CDS.3208 or ERR1022353.contigs.RAST.CDS.4947 or ERR1022353.contigs.RAST.CDS.5031 or ERR1022353.contigs.RAST.CDS.526 or ERR1022353.contigs.RAST.CDS.945 or ERR1022353.contigs.RAST.CDS.1659

2. Hydrolysis of L-alanyl-L-glutamine (ALAGLN1c), EC 3.4.11.23
   L-alanyl-L-glutamine + H2O <-> L-alanine + L-glutamine  (cytoplasm)
   Genes: ERR1022353.contigs.RAST.CDS.5428 or ERR1022353.contigs.RAST.CDS.305 or ERR1022353.contigs.RAST.CDS.4947 or ERR1022353.contigs.RAST.CDS.5031 or ERR1022353.contigs.RAST.CDS.526 or ERR1022353.contigs.RAST.CDS.3208 or ERR1022353.contigs.RAST.CDS.5030 or ERR1022353.contigs.RAST.CDS.945 or ERR1022353.contigs.RAST.CDS.1659

3. Hydrolysis of L-alanyl-L-glutamate (ALAGLU1c), EC 3.4.11.23
   L-alanyl-L-glutamate + H2O <-> L-alanine + L-glutamate  (cytoplasm)
   Genes: ERR1022353.contigs.RAST.CDS.305 or ERR1022353.contigs.RAST.CDS.5428 or ERR1022353.contigs.RAST.CDS.3208 or ERR1022353.contigs.RAST.CDS.5030 or ERR1022353.contigs.RAST.CDS.526 or ERR1022353.contigs.RAST.CDS.4947 or ERR1022353.contigs.RAST.CDS.5031 or ERR1022353.contigs.RAST.CDS.945 or ERR1022353.contigs.RAST.CDS.1659

4. Hydrolysis of L-alanylglycine (ALAGLY1c), EC 3.4.11.23
   L-alanylglycine + H2O <-> L-alanine + Glycine  (cytoplasm)
   Genes: ERR1022353.contigs.RAST.CDS.5428 or ERR1022353.contigs.RAST.CDS.305 or ERR1022353.contigs.RAST.CDS.5031 or ERR1022353.contigs.RAST.CDS.4947 or ERR1022353.contigs.RAST.CDS.526 or ERR1022353.contigs.RAST.CDS.5030 or ERR1022353.contigs.RAST.CDS.3208 or ERR1022353.contigs.RAST.CDS.945 or ERR1022353.contigs.RAST.CDS.1659

5. Hydrolysis of L-alanyl-L-histidine (ALAHIS1c), EC 3.4.11.23
   L-alanyl-L-histidine + H2O <-> L-alanine + L-histidine  (cytoplasm)
   Genes: ERR1022353.contigs.RAST.CDS.305 or ERR1022353.contigs.RAST.CDS.5428 or ERR1022353.contigs.RAST.CDS.3208 or ERR1022353.contigs.RAST.CDS.5030 or ERR1022353.contigs.RAST.CDS.526 or ERR1022353.contigs.RAST.CDS.4947 or ERR1022353.contigs.RAST.CDS.5031 or ERR1022353.contigs.RAST.CDS.945 or ERR1022353.contigs.RAST.CDS.1659

6. Hydrolysis of L-alanyl-L-leucine (ALALEU1c), EC 3.4.11.23
   L-alanyl-L-leucine + H2O <-> L-alanine + L-leucine  (cytoplasm)
   Genes: ERR1022353.contigs.RAST.CDS.305 or ERR1022353.contigs.RAST.CDS.5428 or ERR1022353.contigs.RAST.CDS.3208 or ERR1022353.contigs.RAST.CDS.5030 or ERR1022353.contigs.RAST.CDS.5031 or ERR1022353.contigs.RAST.CDS.4947 or ERR1022353.contigs.RAST.CDS.526 or ERR1022353.contigs.RAST.CDS.945 or ERR1022353.contigs.RAST.CDS.1659

7. Hydrolysis of L-alanyl-L-threonine (ALATHR1c), EC 3.4.11.23
   L-alanyl-L-threonine + H2O <-> L-alanine + L-threonine  (cytoplasm)
   Genes: ERR1022353.contigs.RAST.CDS.305 or ERR1022353.contigs.RAST.CDS.5428 or ERR1022353.contigs.RAST.CDS.4947 or ERR1022353.contigs.RAST.CDS.5031 or ERR1022353.contigs.RAST.CDS.526 or ERR1022353.contigs.RAST.CDS.3208 or ERR1022353.contigs.RAST.CDS.5030 or ERR1022353.contigs.RAST.CDS.945 or ERR1022353.contigs.RAST.CDS.1659

8. Hydrolysis of L-methionyl-L-alanine (METALA1c), EC 3.4.11.23
   H2O + L-methionyl-L-alanine <-> L-alanine + L-methionine  (cytoplasm)
   Genes: ERR1022353.contigs.RAST.CDS.5428 or ERR1022353.contigs.RAST.CDS.305 or ERR1022353.contigs.RAST.CDS.526 or ERR1022353.contigs.RAST.CDS.5031 or ERR1022353.contigs.RAST.CDS.4947 or ERR1022353.contigs.RAST.CDS.5030 or ERR1022353.contigs.RAST.CDS.3208 or ERR1022353.contigs.RAST.CDS.945 or ERR1022353.contigs.RAST.CDS.1659

9. Hydrolysis of Glycyl-L-methionine (GLYMET1c), EC 3.4.11.23
   Glycyl-L-methionine + H2O <-> Glycine + L-methionine  (cytoplasm)
   Genes: ERR1022353.contigs.RAST.CDS.305 or ERR1022353.contigs.RAST.CDS.5428 or ERR1022353.contigs.RAST.CDS.5031 or ERR1022353.contigs.RAST.CDS.4947 or ERR1022353.contigs.RAST.CDS.526 or ERR1022353.contigs.RAST.CDS.3208 or ERR1022353.contigs.RAST.CDS.5030 or ERR1022353.contigs.RAST.CDS.945 or ERR1022353.contigs.RAST.CDS.1659

10. Hydrolysis of Glycyl-L-asparagine (GLYASN1c), EC 3.4.11.23
   Glycyl-L-asparagine + H2O <-> L-asparagine + Glycine  (cytoplasm)
   Genes: ERR1022353.contigs.RAST.CDS.305 or ERR1022353.contigs.RAST.CDS.5428 or ERR1022353.contigs.RAST.CDS.5031 or ERR1022353.contigs.RAST.CDS.4947 or ERR1022353.contigs.RAST.CDS.526 or ERR1022353.contigs.RAST.CDS.3208 or ERR1022353.contigs.RAST.CDS.5030 or ERR1022353.contigs.RAST.CDS.945 or ERR1022353.contigs.RAST.CDS.1659

11. Hydrolysis of Glycyl-L-aspartate (GLYASP1c), EC 3.4.11.23
   Glycyl-L-aspartate + H2O <-> L-aspartate + Glycine  (cytoplasm)
   Genes: ERR1022353.contigs.RAST.CDS.5428 or ERR1022353.contigs.RAST.CDS.305 or ERR1022353.contigs.RAST.CDS.5030 or ERR1022353.contigs.RAST.CDS.3208 or ERR1022353.contigs.RAST.CDS.5031 or ERR1022353.contigs.RAST.CDS.4947 or ERR1022353.contigs.RAST.CDS.526 or ERR1022353.contigs.RAST.CDS.945 or ERR1022353.contigs.RAST.CDS.1659

12. Hydrolysis of Glycyl-L-glutamine (GLYGLN1c), EC 3.4.11.23
   Glycyl-L-glutamine + H2O <-> L-glutamine + Glycine  (cytoplasm)
   Genes: ERR1022353.contigs.RAST.CDS.5428 or ERR1022353.contigs.RAST.CDS.305 or ERR1022353.contigs.RAST.CDS.526 or ERR1022353.contigs.RAST.CDS.5031 or ERR1022353.contigs.RAST.CDS.4947 or ERR1022353.contigs.RAST.CDS.3208 or ERR1022353.contigs.RAST.CDS.5030 or ERR1022353.contigs.RAST.CDS.945 or ERR1022353.contigs.RAST.CDS.1659

13. Hydrolysis of Glycyl-L-glutamate (GLYGLU1c), EC 3.4.11.23
   Glycyl-L-glutamate + H2O <-> L-glutamate + Glycine  (cytoplasm)
   Genes: ERR1022353.contigs.RAST.CDS.5428 or ERR1022353.contigs.RAST.CDS.305 or ERR1022353.contigs.RAST.CDS.3208 or ERR1022353.contigs.RAST.CDS.5030 or ERR1022353.contigs.RAST.CDS.526 or ERR1022353.contigs.RAST.CDS.5031 or ERR1022353.contigs.RAST.CDS.4947 or ERR1022353.contigs.RAST.CDS.945 or ERR1022353.contigs.RAST.CDS.1659

14. Hydrolysis of Glycylleucine (GLYLEUHYDROc), EC 3.4.11.2
   Glycylleucine + H2O <-> Glycine + L-leucine  (cytoplasm)
   Genes: ERR1022353.contigs.RAST.CDS.5428 or ERR1022353.contigs.RAST.CDS.305 or ERR1022353.contigs.RAST.CDS.4947 or ERR1022353.contigs.RAST.CDS.5031 or ERR1022353.contigs.RAST.CDS.526 or ERR1022353.contigs.RAST.CDS.5030 or ERR1022353.contigs.RAST.CDS.3208 or ERR1022353.contigs.RAST.CDS.945 or ERR1022353.contigs.RAST.CDS.1659

15. Hydrolysis of Glycylphenylalanine (GLYPHEHYc), EC 3.4.11.2
   Glycylphenylalanine + H2O <-> Glycine + L-phenylalanine  (cytoplasm)
   Genes: ERR1022353.contigs.RAST.CDS.5428 or ERR1022353.contigs.RAST.CDS.305 or ERR1022353.contigs.RAST.CDS.3208 or ERR1022353.contigs.RAST.CDS.5030 or ERR1022353.contigs.RAST.CDS.5031 or ERR1022353.contigs.RAST.CDS.4947 or ERR1022353.contigs.RAST.CDS.526 or ERR1022353.contigs.RAST.CDS.945 or ERR1022353.contigs.RAST.CDS.1659

16. Hydrolysis of Prolylglycine (GLYPROPRO1c), EC 3.4.13.18
   Glycylproline + H2O <-> Glycine + L-proline  (cytoplasm)
   Genes: ERR1022353.contigs.RAST.CDS.305 or ERR1022353.contigs.RAST.CDS.5428 or ERR1022353.contigs.RAST.CDS.3208 or ERR1022353.contigs.RAST.CDS.5030 or ERR1022353.contigs.RAST.CDS.4947 or ERR1022353.contigs.RAST.CDS.5031 or ERR1022353.contigs.RAST.CDS.526 or ERR1022353.contigs.RAST.CDS.945 or ERR1022353.contigs.RAST.CDS.1659

17. Hydrolysis of Glycyl-L-tyrosine (GLYTYR1c), EC 3.4.11.23
   Glycyl-L-tyrosine + H2O <-> Glycine + L-tyrosine  (cytoplasm)
   Genes: ERR1022353.contigs.RAST.CDS.305 or ERR1022353.contigs.RAST.CDS.5428 or ERR1022353.contigs.RAST.CDS.3208 or ERR1022353.contigs.RAST.CDS.5030 or ERR1022353.contigs.RAST.CDS.526 or ERR1022353.contigs.RAST.CDS.5031 or ERR1022353.contigs.RAST.CDS.4947 or ERR1022353.contigs.RAST.CDS.945 or ERR1022353.contigs.RAST.CDS.1659

18. Gly-Cys aminopeptidase (AMPTASEGC)
   Gly-Cys + H2O -> L-cysteine + Glycine  (cytoplasm)
   Genes: ERR1022353.contigs.RAST.CDS.5428 or ERR1022353.contigs.RAST.CDS.305 or ERR1022353.contigs.RAST.CDS.5031 or ERR1022353.contigs.RAST.CDS.4947 or ERR1022353.contigs.RAST.CDS.526 or ERR1022353.contigs.RAST.CDS.3208 or ERR1022353.contigs.RAST.CDS.5030 or ERR1022353.contigs.RAST.CDS.945 or ERR1022353.contigs.RAST.CDS.1659

Genes: ERR1022353.contigs.RAST.CDS.305, ERR1022353.contigs.RAST.CDS.5428, ERR1022353.contigs.RAST.CDS.5030, ERR1022353.contigs.RAST.CDS.3208, ERR1022353.contigs.RAST.CDS.4947, ERR1022353.contigs.RAST.CDS.5031, ERR1022353.contigs.RAST.CDS.526, ERR1022353.contigs.RAST.CDS.945, ERR1022353.contigs.RAST.CDS.1659